Organism: Jeotgalibacillus soli. Proteins placed by automatic annotation (unreviewed entries).

Sub-pathway: 2-dehydro-3-deoxy-D-gluconate from pectin
Step 4 of 5: 5-dehydro-4-deoxy-D-glucuronate isomerase (EC 5.3.1.17). Genes: kduI (KP78_04920, A0A0C2VT68)
  5-dehydro-4-deoxy-D-glucuronate = 3-deoxy-D-glycero-2,5-hexodiulosonate [RHEA:23896]

Pathway: pectin degradation (glycan metabolism) in Jeotgalibacillus soli.
